Target: Ifnar2
Organism: Mus musculus (translated from human by orthology)
Evidence: text mining, prediction, high-throughput screens or automatic expansion of pathway diagrams; not curated as such by hand
Identifier: O35664
Protein name: Interferon alpha/beta receptor 2

Text-mined or predicted regulation:
- Cdk1 (Cyclin-dependent kinase 1) acts on Ifnar2 [NetworKIN; PMID 17570479]
- Egfr (Epidermal growth factor receptor) acts on Ifnar2 [NetworKIN; PMID 17570479]
- Igf1r acts on Ifnar2 [NetworKIN; PMID 17570479]
- Mapk14 (Mitogen-activated protein kinase 14) acts on Ifnar2 [NetworKIN; PMID 17570479]
- Rps6ka3 (Ribosomal protein S6 kinase alpha-3) acts on Ifnar2 [NetworKIN; PMID 17570479]
- Transcription factors without a cited paper, each regulates transcription of Ifnar2: Cebpa, Ctcf, Egr1, Esr1, Fos, Hnf4a, Tal1, Tfap2c [PAZAR, DoRothEA confidence D]; Ets1, Spi1, Stat1 [ARACNe-GTEx, PAZAR, DoRothEA confidence D]; Spib [ReMap, DoRothEA confidence D]
- Phosphorylation at Ser403 by Cdk1 [KEA; PMID 17570479]; Mapk14 [KEA; PMID 17570479]; Rps6ka3 [KEA; PMID 17570479]